Pathway: Vancomycin resistance - Microbacterium limosum
KEGG pathway mliy01502
Organism: Microbacterium limosum (Prokaryotes > Bacteria > Actinomycetota > Microbacterium)
Projected from a reference pathway through KEGG orthologs, so not all of it need apply to this organism.
Class: Human Diseases > Drug resistance: antimicrobial

## Genes
- RYJ27_04730: D-alanine--D-alanine ligase family protein [K01921; EC 6.3.2.4]
- alr (RYJ27_10865): alanine racemase [K01775; EC 5.1.1.1]
- murF (RYJ27_04440): UDP-N-acetylmuramoyl-tripeptide--D-alanyl-D-alanine ligase [K01929; EC 6.3.2.10]
- mraY (RYJ27_04445): phospho-N-acetylmuramoyl-pentapeptide-transferase [K01000; EC 2.7.8.13]
- RYJ27_04460: UDP-N-acetylglucosamine--N-acetylmuramyl-(pentapeptide) pyrophosphoryl-undecaprenol N-acetylglucosamine transferase [K02563; EC 2.4.1.227]
- RYJ27_00720: M15 family metallopeptidase [K07260; EC 3.4.17.14]
